Phytohormone action > abscisic acid > biosynthesis > neoxanthin synthase (ABA4)
Oryza sativa ssp. japonica, MapMan bin assignment (PLAZA 5.0)

Identifier: 11.1.1.2
Parent bin: Phytohormone action > abscisic acid > biosynthesis

Genes assigned to this bin (1):
- MHZ4 (protein MAO HUZI 4, chloroplastic-like)
